Valine, leucine and isoleucine degradation - Pyrococcus furiosus DSM 3638
KEGG pathway pfu00280
Organism: Pyrococcus furiosus DSM 3638 (Prokaryotes > Archaea > Methanobacteriota > Pyrococcus)
Genes are placed on KEGG's reference pathway by orthology. The organism may not use every step.
Class: Metabolism > Amino acid metabolism

Propanoyl-CoA metabolism, propanoyl-CoA => succinyl-CoA (module M00741, partly present)
1. Propanoyl-CoA => (S)-Methylmalonyl-CoA. Reaction R01859. No gene is listed for this step.
2. (S)-Methylmalonyl-CoA <=> (R)-Methylmalonyl-CoA. (R)-Methylmalonyl-CoA <=> (S)-Methylmalonyl-CoA (R02765, EC 5.1.99.1). Catalysed by methylmalonyl-CoA/ethylmalonyl-CoA epimerase: PF1948.
3. (R)-Methylmalonyl-CoA <=> Succinyl-CoA (R00833, EC 5.4.99.2). Catalysed by methylmalonyl-CoA mutase, N-terminal domain: PF1477; methylmalonyl-CoA mutase, C-terminal domain: PF1946.

Further reactions
  4-Methyl-2-oxopentanoate => 3-Methylbutanoyl-CoA. 4-Methyl-2-oxopentanoate + CoA + 2 Oxidized ferredoxin <=> 3-Methylbutanoyl-CoA + CO2 + 2 Reduced ferredoxin + H+ (R08566, EC 1.2.7.7). Catalysed by 2-oxoisovalerate ferredoxin oxidoreductase alpha subunit: PF0969; 2-oxoisovalerate ferredoxin oxidoreductase beta subunit: PF0968; 2-oxoisovalerate ferredoxin oxidoreductase delta subunit: PF0970; 2-oxoisovalerate/pyruvate ferredoxin oxidoreductase gamma subunit: PF0971.
  Acetyl-CoA <=> Acetoacetyl-CoA. 2 Acetyl-CoA <=> CoA + Acetoacetyl-CoA (R00238, EC 2.3.1.9). Catalysed by acetyl-CoA C-acetyltransferase: PF0973.
  Acetyl-CoA + Acetoacetyl-CoA => (S)-3-Hydroxy-3-methylglutaryl-CoA. (S)-3-Hydroxy-3-methylglutaryl-CoA + CoA <=> Acetyl-CoA + H2O + Acetoacetyl-CoA (R01978, EC 2.3.3.10). Catalysed by hydroxymethylglutaryl-CoA synthase: PF0972.
  (S)-3-Hydroxyisobutyrate <=> (S)-Methylmalonate semialdehyde. (S)-3-Hydroxyisobutyrate + NAD+ <=> (S)-Methylmalonate semialdehyde + NADH + H+ (R05066, EC 1.1.1.31). Catalysed by 3-hydroxyisobutyrate dehydrogenase: PF0716.
  3-Methyl-2-oxobutanoic acid => 2-Methylpropanoyl-CoA. 3-Methyl-2-oxobutanoic acid + CoA + 2 Oxidized ferredoxin <=> 2-Methylpropanoyl-CoA + CO2 + 2 Reduced ferredoxin + H+ (R07160, EC 1.2.7.7). Catalysed by 2-oxoisovalerate ferredoxin oxidoreductase alpha subunit: PF0969; 2-oxoisovalerate ferredoxin oxidoreductase beta subunit: PF0968; 2-oxoisovalerate ferredoxin oxidoreductase delta subunit: PF0970; 2-oxoisovalerate/pyruvate ferredoxin oxidoreductase gamma subunit: PF0971.
  (S)-3-Methyl-2-oxopentanoic acid => (S)-2-Methylbutanoyl-CoA. (S)-3-Methyl-2-oxopentanoic acid + CoA + 2 Oxidized ferredoxin <=> (S)-2-Methylbutanoyl-CoA + CO2 + 2 Reduced ferredoxin + H+ (R08567, EC 1.2.7.7). Catalysed by 2-oxoisovalerate ferredoxin oxidoreductase alpha subunit: PF0969; 2-oxoisovalerate ferredoxin oxidoreductase beta subunit: PF0968; 2-oxoisovalerate ferredoxin oxidoreductase delta subunit: PF0970; 2-oxoisovalerate/pyruvate ferredoxin oxidoreductase gamma subunit: PF0971.
